Methionine Metabolism in Simonsiella muelleri ATCC 29453
Subsystem of EMBL GEMs Simonsiella muelleri ATCC 29453, a genome-scale metabolic model of Simonsiella muelleri ATCC 29453. It holds 23 reactions and 9 genes.
The model file names no subsystems; reactions are grouped by the subsystem or pathway that their identifiers have in BiGG, VMH, KEGG or MetaCyc, so a group may be only a fragment of its pathway.

1. Adenosylhomocysteinase, EC 3.3.1.1
   S-Adenosyl-L-homocysteine + H2O <-> Adenosine + L-Homocysteine  (cytosol)

2. Methionine synthase, EC 2.1.1.13
   5-Methyltetrahydrofolate + L-Homocysteine -> H+ + L-Methionine + 5,6,7,8-Tetrahydrofolate  (cytosol)
   Genes: WP_002642430.1

3. Methionine adenosyltransferase, EC 2.5.1.6
   ATP + H2O + L-Methionine -> S-Adenosyl-L-methionine + Phosphate + Diphosphate  (cytosol)
   Genes: WP_002643018.1

4. Methionine g lyase, EC 4.4.1.11
   H2O + L-Methionine -> 2-Oxobutanoate + Ammonium + Methanethiol  (cytosol)
   Genes: WP_002641584.1

5. Methionine oxidation (spontaneous)
   Hydrogen peroxide + L-Methionine -> H2O + L-Methionine Sulfoxide  (cytosol)
   Genes: none (spontaneous)

6. L-methionine-S-oxide reductase, EC 1.8.4.14
   L-Methionine Sulfoxide + Reduced thioredoxin -> H2O + L-Methionine + Oxidized thioredoxin  (cytosol)
   Genes: WP_002641985.1

7. Methionine oxidation 2 (spontaneous)
   Hydrogen peroxide + L-Methionine -> H2O + L-methionine-R-sulfoxide  (cytosol)
   Genes: none (spontaneous)

8. L-methionine-R-sulfoxide reductase, EC 1.8.4.14
   L-methionine-R-sulfoxide + Reduced thioredoxin -> H2O + L-Methionine + Oxidized thioredoxin  (cytosol)
   Genes: WP_002641985.1

9. METS, EC 2.1.1.13
   5-Methyltetrahydrofolate + L-Homocysteine -> L-Methionine + 5,6,7,8-Tetrahydrofolate  (cytosol)
   Genes: WP_002642430.1

10. S-adenosylhomocysteine nucleosidase, EC 3.2.2.9
   S-Adenosyl-L-homocysteine + H2O -> Adenine + S-Ribosyl-L-homocysteine  (cytosol)
   Genes: WP_002642077.1

11. S-ribosylhomocysteine cleavage enzyme, EC 4.4.1.21
   S-Ribosyl-L-homocysteine -> 4,5-dihydroxy-2,3-pentanedione + L-Homocysteine  (cytosol)
   Genes: WP_002642078.1

12. 4,5-dihydroxy-2,3-pentanedione cyclization (spontaneous)
   4,5-dihydroxy-2,3-pentanedione -> H2O + 4-hydroxy-5-methyl-3(2H)-furanone  (cytosol)
   Genes: none (spontaneous)

13. 4,5-dihydroxy-2,3-pentanedione cyclization (spontaneous)
   4,5-dihydroxy-2,3-pentanedione -> (2R,4S)-2-methyl-2,4-dihydroxydihydrofuran-3-one  (cytosol)
   Genes: none (spontaneous)

14. (2R,4S)-2-methyl-2,3,3,4-tetrahydroxytetrahydrofuran synthesis (spontaneous)
   H2O + (2R,4S)-2-methyl-2,4-dihydroxydihydrofuran-3-one -> (2R,4S)-2-methyl-2,3,3,4-tetrahydroxytetrahydrofuran  (cytosol)
   Genes: none (spontaneous)

15. Homoserine O trans acetylase, EC 2.3.1.31
   Acetyl-CoA + L-Homoserine <-> CoA + O Acetyl L homoserine  (cytosol)
   Genes: WP_002641461.1 and WP_002641597.1

16. O acetylhomoserine  thiol  lyase, EC 2.5.1.49
   Hydrogen sulfide + O Acetyl L homoserine -> Acetate + H+ + L-Homocysteine  (cytosol)
   Genes: WP_002641315.1

17. Metb1, EC 2.5.1.48
   L-Cysteine + O Acetyl L homoserine -> Acetate + L-Cystathionine + H+  (cytosol)
   Genes: WP_002641315.1

18. Cystathionine g lyase, EC 4.4.1.1
   L-Cystathionine + H2O -> 2-Oxobutanoate + L-Cysteine + Ammonium  (cytosol)
   Genes: WP_002641315.1

19. O-succinylhomoserine lyase (L-cysteine), EC 2.5.1.48
   L-Cysteine + O-Succinyl-L-homoserine -> L-Cystathionine + H+ + Succinate  (cytosol)
   Genes: WP_002641315.1

20. Cystathionine b-lyase, EC 4.4.1.8
   L-Cystathionine + H2O -> L-Homocysteine + Ammonium + Pyruvate  (cytosol)
   Genes: WP_002641315.1

21. Homoserine O-succinyltransferase, EC 2.3.1.46
   L-Homoserine + Succinyl-CoA -> CoA + O-Succinyl-L-homoserine  (cytosol)

22. O-succinylhomoserine lyase (H2S), EC 2.5.1.48
   Hydrogen sulfide + O-Succinyl-L-homoserine -> H+ + L-Homocysteine + Succinate  (cytosol)
   Genes: WP_002641315.1

23. O succinylhomoserine lyase  elimination   reversible, EC 4.2.99.9
   H2O + O-Succinyl-L-homoserine -> 2-Oxobutanoate + H+ + Ammonium + Succinate  (cytosol)
   Genes: WP_002641315.1